# Pik3r6
Organism: Rattus norvegicus (translated from human by orthology)
Evidence: text mining, prediction, high-throughput screens or automatic expansion of pathway diagrams; not curated as such by hand
Identifier: A0A8I6G942

Text-mined or predicted regulation:
- Transcription factors without a cited paper, each regulates transcription of Pik3r6: A0A8I5ZMQ8, Ets1, Fos, Runx1 [PAZAR, DoRothEA confidence D]; A6HJ62, Mef2c, Pax5, Rbpj, Usf2 [ReMap, DoRothEA confidence D]; Ebf1 [ENCODE-proximal, ReMap, DoRothEA confidence D]